Protein biosynthesis > organelle machinery > mitochondrial ribosome > small ribosomal subunit proteome > component mtRPS10
Physcomitrium patens, MapMan bin assignment (PLAZA 5.0)

Identifier: 17.7.1.2.8
Parent bin: Protein biosynthesis > organelle machinery > mitochondrial ribosome > small ribosomal subunit proteome

Genes assigned to this bin (1):
- LOC112279374 (uncharacterized LOC112279374)
